Organism: Venatoribacter cucullus ASxL5, genome GCF_016132445.1 (Gammaproteobacteria); 8 of 12 orthologous groups of one pathway present.

- MetL1, Aspartate kinase (COG0527; EC 2.7.2.4): GJQ55_RS00750 (WP_228345603.1, 482 aa), GJQ55_RS11030 (WP_228345017.1, 410 aa)
  L-aspartate + ATP = 4-phospho-L-aspartate + ADP
- Asd, Aspartate-semialdehyde dehydrogenase (COG0136; EC 1.2.1.11): GJQ55_RS07220 (WP_267874256.1, 371 aa)
  L-aspartate 4-semialdehyde + phosphate + NADP(+) = 4-phospho-L-aspartate + NADPH + H(+)
- DapA, 4-hydroxy-tetrahydrodipicolinate synthase (COG0329; EC 4.3.3.7): GJQ55_RS08545 (WP_228344558.1, 291 aa)
  L-aspartate 4-semialdehyde + pyruvate = (2S,4S)-4-hydroxy-2,3,4,5-tetrahydrodipicolinate + H2O + H(+)
- DapB, 4-hydroxy-tetrahydrodipicolinate reductase (COG0289; EC 1.17.1.8): GJQ55_RS03225 (WP_228346078.1, 267 aa)
  (1) (S)-2,3,4,5-tetrahydrodipicolinate + NAD(+) + H2O = (2S,4S)-4-hydroxy-2,3,4,5-tetrahydrodipicolinate + NADH + H(+). (2) (S)-2,3,4,5-tetrahydrodipicolinate + NADP(+) + H2O = (2S,4S)-4-hydroxy-2,3,4,5-tetrahydrodipicolinate + NADPH + H(+)
- DapD, Tetrahydrodipicolinate N-succinyltransferase (COG2171; EC 2.3.1.117): GJQ55_RS03925 (WP_228346212.1, 343 aa)
  (S)-2,3,4,5-tetrahydrodipicolinate + succinyl-CoA + H2O = (S)-2-succinylamino-6-oxoheptanedioate + CoA
- DapF, Diaminopimelate epimerase (COG0253; EC 5.1.1.7): GJQ55_RS12575 (WP_228345311.1, 276 aa)
  (2S,6S)-2,6-diaminopimelate = meso-2,6-diaminopimelate
- LysA, Diaminopimelate decarboxylase (COG0019; EC 4.1.1.20): GJQ55_RS10375 (WP_228344894.1, 387 aa), GJQ55_RS12570 (WP_228345310.1, 417 aa)
  meso-2,6-diaminopimelate + H(+) = L-lysine + CO2
- LysX, LysW-2-aminoadipate ligase (COG0189; EC 6.3.2.43): GJQ55_RS03725 (WP_228346174.1, 277 aa), GJQ55_RS03870 (WP_229367421.1, 307 aa), GJQ55_RS07500 (WP_228344361.1, 242 aa), GJQ55_RS10275 (WP_228344875.1, 300 aa), GJQ55_RS12270 (WP_228345250.1, 314 aa)
  [amino-group carrier protein]-C-terminal-L-glutamate + L-2-aminoadipate + ATP = [amino-group carrier protein]-C-terminal-N-(1,4-dicarboxybutan-1-yl)-L-glutamine + ADP + phosphate + H(+)
Not found in this genome: AbgB (COG1473), ARO8 (COG1167), Lys2b (COG3320), Saccharopine reductase (COG1748)

Pathway or system: Lysine biosynthesis.
